AGORA2 Streptococcus agalactiae ERR2221173: Exchange/demand reaction
Organism: Streptococcus agalactiae ERR2221173
136 reactions and 112 genes.

reaction | equation | compartment | EC | gene rule | PMID
Demand for ATP, Cytosolic | ATP + H2O => ADP + H+ + phosphate | cytosol | - | - | -
DNA replication | => DNA replication | cytosol | - | (ERR2221173.contigs.RAST.CDS.1749 or ERR2221173.contigs.RAST.CDS.25 or ERR2221173.contigs.RAST.CDS.26) and ERR2221173.contigs.RAST.CDS.1770 and ERR2221173.contigs.RAST.CDS.1231 and ERR2221173.contigs.RAST.CDS.1558 and ERR2221173.contigs.RAST.CDS.1875 and ERR2221173.contigs.RAST.CDS.960 and unknown gene and ERR2221173.contigs.RAST.CDS.1857 and ERR2221173.contigs.RAST.CDS.478 and unknown gene and ERR2221173.contigs.RAST.CDS.918 and ERR2221173.contigs.RAST.CDS.1620 and ERR2221173.contigs.RAST.CDS.1682 and ERR2221173.contigs.RAST.CDS.961 and ERR2221173.contigs.RAST.CDS.1660 and ERR2221173.contigs.RAST.CDS.917 and ERR2221173.contigs.RAST.CDS.906 and ERR2221173.contigs.RAST.CDS.775 and ERR2221173.contigs.RAST.CDS.60 and ERR2221173.contigs.RAST.CDS.666 and (ERR2221173.contigs.RAST.CDS.2157 or ERR2221173.contigs.RAST.CDS.1832) and ERR2221173.contigs.RAST.CDS.1856 and ERR2221173.contigs.RAST.CDS.2008 | -
Protein biosynthesis | => Protein biosynthesis | cytosol | - | ERR2221173.contigs.RAST.CDS.997 and ERR2221173.contigs.RAST.CDS.267 and ERR2221173.contigs.RAST.CDS.342 and ERR2221173.contigs.RAST.CDS.328 and ERR2221173.contigs.RAST.CDS.348 and ERR2221173.contigs.RAST.CDS.715 and ERR2221173.contigs.RAST.CDS.347 and ERR2221173.contigs.RAST.CDS.269 and ERR2221173.contigs.RAST.CDS.270 and ERR2221173.contigs.RAST.CDS.1056 and ERR2221173.contigs.RAST.CDS.1330 and ERR2221173.contigs.RAST.CDS.413 and ERR2221173.contigs.RAST.CDS.1545 and ERR2221173.contigs.RAST.CDS.349 and ERR2221173.contigs.RAST.CDS.2133 and (ERR2221173.contigs.RAST.CDS.337 or ERR2221173.contigs.RAST.CDS.1291) and ERR2221173.contigs.RAST.CDS.569 and ERR2221173.contigs.RAST.CDS.1306 and ERR2221173.contigs.RAST.CDS.477 and ERR2221173.contigs.RAST.CDS.1701 and ERR2221173.contigs.RAST.CDS.333 and ERR2221173.contigs.RAST.CDS.1307 and ERR2221173.contigs.RAST.CDS.1889 and ERR2221173.contigs.RAST.CDS.1642 and ERR2221173.contigs.RAST.CDS.339 and ERR2221173.contigs.RAST.CDS.524 and ERR2221173.contigs.RAST.CDS.1190 and ERR2221173.contigs.RAST.CDS.1369 and ERR2221173.contigs.RAST.CDS.334 and unknown gene and ERR2221173.contigs.RAST.CDS.2067 and ERR2221173.contigs.RAST.CDS.1232 and ERR2221173.contigs.RAST.CDS.341 and ERR2221173.contigs.RAST.CDS.831 and ERR2221173.contigs.RAST.CDS.756 and ERR2221173.contigs.RAST.CDS.805 and ERR2221173.contigs.RAST.CDS.268 and ERR2221173.contigs.RAST.CDS.2065 and ERR2221173.contigs.RAST.CDS.1230 and ERR2221173.contigs.RAST.CDS.1189 and ERR2221173.contigs.RAST.CDS.336 and ERR2221173.contigs.RAST.CDS.948 and ERR2221173.contigs.RAST.CDS.1759 and ERR2221173.contigs.RAST.CDS.358 and ERR2221173.contigs.RAST.CDS.330 and ERR2221173.contigs.RAST.CDS.325 and ERR2221173.contigs.RAST.CDS.335 and ERR2221173.contigs.RAST.CDS.326 and ERR2221173.contigs.RAST.CDS.796 and ERR2221173.contigs.RAST.CDS.407 and ERR2221173.contigs.RAST.CDS.1920 and ERR2221173.contigs.RAST.CDS.332 and ERR2221173.contigs.RAST.CDS.263 and ERR2221173.contigs.RAST.CDS.522 and ERR2221173.contigs.RAST.CDS.340 and ERR2221173.contigs.RAST.CDS.2077 and ERR2221173.contigs.RAST.CDS.323 and ERR2221173.contigs.RAST.CDS.324 and ERR2221173.contigs.RAST.CDS.2052 and ERR2221173.contigs.RAST.CDS.1000 and ERR2221173.contigs.RAST.CDS.1191 and ERR2221173.contigs.RAST.CDS.1584 and ERR2221173.contigs.RAST.CDS.2006 and ERR2221173.contigs.RAST.CDS.331 and ERR2221173.contigs.RAST.CDS.338 and ERR2221173.contigs.RAST.CDS.343 and ERR2221173.contigs.RAST.CDS.2132 and ERR2221173.contigs.RAST.CDS.402 and ERR2221173.contigs.RAST.CDS.2053 and ERR2221173.contigs.RAST.CDS.414 and ERR2221173.contigs.RAST.CDS.351 and ERR2221173.contigs.RAST.CDS.584 and ERR2221173.contigs.RAST.CDS.327 and ERR2221173.contigs.RAST.CDS.329 and ERR2221173.contigs.RAST.CDS.1703 and ERR2221173.contigs.RAST.CDS.969 and ERR2221173.contigs.RAST.CDS.811 | -
RNA transcription | => RNA transcription | cytosol | - | ERR2221173.contigs.RAST.CDS.361 and unknown gene and ERR2221173.contigs.RAST.CDS.1163 and ERR2221173.contigs.RAST.CDS.1557 and ERR2221173.contigs.RAST.CDS.2081 and ERR2221173.contigs.RAST.CDS.2094 and ERR2221173.contigs.RAST.CDS.1133 and ERR2221173.contigs.RAST.CDS.1553 and ERR2221173.contigs.RAST.CDS.1554 and ERR2221173.contigs.RAST.CDS.360 and unknown gene and ERR2221173.contigs.RAST.CDS.350 and ERR2221173.contigs.RAST.CDS.2009 | -
Boundary reactions, cytosol, leaves the system: 4-Hydroxy-benzyl alcohol; 5-deoxyribose; 5-Methylthio-D-ribose; glycolaldehyde; Hydroquinone; Biotin; KDO(2)-lipid IV(A) with laurate; teichuronic acid (GlcA + GalNac, 45 repeating unit).
Boundary reactions, cytosol, both ways: 4,5-dihydroxy-2,3-pentanedione; Produced biomass; Peptidoglycan polymer (n-1 subunits).
Boundary reactions, extracellular space, both ways: meso-2,6-Diaminoheptanedioate; 4-Aminobenzoate; Acetate; Acetaldehyde; N-acetyl-D-glucosamine; N-acetylneuraminate; (R)-Acetoin; Adenine; L-alanine; L-alanyl-L-aspartate; L-alanyl-L-glutamine; L-alanyl-L-glutamate; L-alanylglycine; L-alanyl-L-histidine; L-alanyl-L-leucine; L-alanyl-L-threonine; L-arabinose; Arbutin; L-arginine; Arsenobetaine; L-aspartate; Biotin; calcium(2+); Cadmium; cellobiose; L-cysteinylglycine; Choline; Choline sulfate; Citrate; Chloride; Carbon dioxide; Co2+; L-Carnitine; crotonobetaine; Cu2+; L-cysteine; Diacetyl; 2-deoxy-D-ribose; Ethanol; Fe2+; Fe3+; Ferrichrome; Folate; Formate; D-Fructose; D-Galactose; galactitol; D-Glucosamine; gamma-butyrobetaine; glycolaldehyde; D-glucose; L-glutamine; L-glutamate; Glycine; Glycyl-L-asparagine; Glycyl-L-aspartate; glycine betaine; Glycerol; Glycerol 3-phosphate; Gly-Cys; Glycyl-L-glutamine; Glycyl-L-glutamate; Glycylleucine; Glycyl-L-methionine; Glycylphenylalanine; Glycylproline; Glycyl-L-tyrosine; proton; Water; Hydrogen sulfide; L-isoleucine; potassium; D-lactate; L-lactate; L-leucine; L-lysine; Maltose; Maltohexaose; maltotriose; D-Mannose; D-Methionine; L-methionine; L-methionyl-L-alanine; L-methionine-R-sulfoxide; L-Methionine Sulfoxide; magnesium; Mn2+; D-Mannitol; Menaquinone 7; Sodium; Nicotinate; Ammonium; O2; octadecanoate (n-C18:0); Ornithine; L-phenylalanine; Protoheme; hydrogenphosphate; (R)-Pantothenate; L-proline; Putrescine; pullulan (n=1200 repeat units, alpha-1,4 and alph-1,6 bounds); D-ribose; Riboflavin; Salicin; D-glucitol; L-serine; sulfate; Spermidine; Succinate; Sucrose; Thiamin; L-threonine; Trehalose; L-tryptophan; L-tyrosine; uracil; Urea; L-valine; Xanthine; Zinc.

Genes: ERR2221173.contigs.RAST.CDS.1749, ERR2221173.contigs.RAST.CDS.25, ERR2221173.contigs.RAST.CDS.26, ERR2221173.contigs.RAST.CDS.1770, ERR2221173.contigs.RAST.CDS.1231, ERR2221173.contigs.RAST.CDS.1558, ERR2221173.contigs.RAST.CDS.1875, ERR2221173.contigs.RAST.CDS.960, ERR2221173.contigs.RAST.CDS.1857, ERR2221173.contigs.RAST.CDS.478, ERR2221173.contigs.RAST.CDS.918, ERR2221173.contigs.RAST.CDS.1620, ERR2221173.contigs.RAST.CDS.1682, ERR2221173.contigs.RAST.CDS.961, ERR2221173.contigs.RAST.CDS.1660, ERR2221173.contigs.RAST.CDS.917, ERR2221173.contigs.RAST.CDS.906, ERR2221173.contigs.RAST.CDS.775, ERR2221173.contigs.RAST.CDS.60, ERR2221173.contigs.RAST.CDS.666, ERR2221173.contigs.RAST.CDS.2157, ERR2221173.contigs.RAST.CDS.1832, ERR2221173.contigs.RAST.CDS.1856, ERR2221173.contigs.RAST.CDS.2008, ERR2221173.contigs.RAST.CDS.997, ERR2221173.contigs.RAST.CDS.267, ERR2221173.contigs.RAST.CDS.342, ERR2221173.contigs.RAST.CDS.328, ERR2221173.contigs.RAST.CDS.348, ERR2221173.contigs.RAST.CDS.715, ERR2221173.contigs.RAST.CDS.347, ERR2221173.contigs.RAST.CDS.269, ERR2221173.contigs.RAST.CDS.270, ERR2221173.contigs.RAST.CDS.1056, ERR2221173.contigs.RAST.CDS.1330, ERR2221173.contigs.RAST.CDS.413, ERR2221173.contigs.RAST.CDS.1545, ERR2221173.contigs.RAST.CDS.349, ERR2221173.contigs.RAST.CDS.2133, ERR2221173.contigs.RAST.CDS.337, ERR2221173.contigs.RAST.CDS.1291, ERR2221173.contigs.RAST.CDS.569, ERR2221173.contigs.RAST.CDS.1306, ERR2221173.contigs.RAST.CDS.477, ERR2221173.contigs.RAST.CDS.1701, ERR2221173.contigs.RAST.CDS.333, ERR2221173.contigs.RAST.CDS.1307, ERR2221173.contigs.RAST.CDS.1889, ERR2221173.contigs.RAST.CDS.1642, ERR2221173.contigs.RAST.CDS.339, ERR2221173.contigs.RAST.CDS.524, ERR2221173.contigs.RAST.CDS.1190, ERR2221173.contigs.RAST.CDS.1369, ERR2221173.contigs.RAST.CDS.334, ERR2221173.contigs.RAST.CDS.2067, ERR2221173.contigs.RAST.CDS.1232, ERR2221173.contigs.RAST.CDS.341, ERR2221173.contigs.RAST.CDS.831, ERR2221173.contigs.RAST.CDS.756, ERR2221173.contigs.RAST.CDS.805, ERR2221173.contigs.RAST.CDS.268, ERR2221173.contigs.RAST.CDS.2065, ERR2221173.contigs.RAST.CDS.1230, ERR2221173.contigs.RAST.CDS.1189, ERR2221173.contigs.RAST.CDS.336, ERR2221173.contigs.RAST.CDS.948, ERR2221173.contigs.RAST.CDS.1759, ERR2221173.contigs.RAST.CDS.358, ERR2221173.contigs.RAST.CDS.330, ERR2221173.contigs.RAST.CDS.325, ERR2221173.contigs.RAST.CDS.335, ERR2221173.contigs.RAST.CDS.326, ERR2221173.contigs.RAST.CDS.796, ERR2221173.contigs.RAST.CDS.407, ERR2221173.contigs.RAST.CDS.1920, ERR2221173.contigs.RAST.CDS.332, ERR2221173.contigs.RAST.CDS.263, ERR2221173.contigs.RAST.CDS.522, ERR2221173.contigs.RAST.CDS.340, ERR2221173.contigs.RAST.CDS.2077, ERR2221173.contigs.RAST.CDS.323, ERR2221173.contigs.RAST.CDS.324, ERR2221173.contigs.RAST.CDS.2052, ERR2221173.contigs.RAST.CDS.1000, ERR2221173.contigs.RAST.CDS.1191, ERR2221173.contigs.RAST.CDS.1584, ERR2221173.contigs.RAST.CDS.2006, ERR2221173.contigs.RAST.CDS.331, ERR2221173.contigs.RAST.CDS.338, ERR2221173.contigs.RAST.CDS.343, ERR2221173.contigs.RAST.CDS.2132, ERR2221173.contigs.RAST.CDS.402, ERR2221173.contigs.RAST.CDS.2053, ERR2221173.contigs.RAST.CDS.414, ERR2221173.contigs.RAST.CDS.351, ERR2221173.contigs.RAST.CDS.584, ERR2221173.contigs.RAST.CDS.327, ERR2221173.contigs.RAST.CDS.329, ERR2221173.contigs.RAST.CDS.1703, ERR2221173.contigs.RAST.CDS.969, ERR2221173.contigs.RAST.CDS.811, ERR2221173.contigs.RAST.CDS.361, ERR2221173.contigs.RAST.CDS.1163, ERR2221173.contigs.RAST.CDS.1557, ERR2221173.contigs.RAST.CDS.2081, ERR2221173.contigs.RAST.CDS.2094, ERR2221173.contigs.RAST.CDS.1133, ERR2221173.contigs.RAST.CDS.1553, ERR2221173.contigs.RAST.CDS.1554, ERR2221173.contigs.RAST.CDS.360, ERR2221173.contigs.RAST.CDS.350, ERR2221173.contigs.RAST.CDS.2009